palmitate biosynthesis II (bacteria and plants)

Organism: Panicum virgatum
Source: SwitchgrassCyc enzyme list, placed on PMN pathways by enzyme name (computationally predicted pathway/genome database)

Identifier: PWY-5971
Synonyms: palmitate biosynthesis II (bacteria and plant cytoplasm)
Pathway class: Palmitate Biosynthesis
Part of: superpathway of fatty acid biosynthesis II (plant)
Linked pathways: an acetoacetyl-[acp] -> fatty acid biosynthesis initiation I; an octanoyl-[acp] -> lipoate biosynthesis and incorporation I; a (2E)-dec-2-enoyl-[acp] -> (5Z)-dodecenoate biosynthesis I; a (3R)-3-hydroxytetradecanoyl-[acp] -> lipid IVA biosynthesis
Evidence in the reference record: experimental

Summary (from the reference record of this pathway):
Palmitate is one of the most common saturated fatty acids found in animals and plants. It was discovered by Edmond Frémy in 1840 in saponified palm oil, of which it is a major component, and was named "palmitique". Palmitate is synthesized by stepwise condensation of C2 units to a growing acyl chain. Each elongation cycle results in the addition of two carbons to the acyl chain, and consists of four separate reactions. The first step is the condensation of a C2 unit with the nascent [acp]-bound acyl, forming a beta-ketoacyl-[acp] and CO2. This step is followed by reduction to a (3R)-3-hydroxyacyl-[acp], dehydration to a trans-delta2-enoyl-acyl-[acp], and a final reduction to form the elongated fatty acid-[acp]. This chain of event repeats itself several times, until the final product, palmitoyl-[acp], is formed. In plants, condensing enzyme KASI catalyzes the elongation cycle from C4 to C16 carbon length, and uses malonyl-ACP as the donor of C2 units. On the other hand, animals and lower eukaryotes such as yeast use malonyl-CoA as the C2 donor. Palmitoyl-[acp] is further extended to stearoyl-[acp] (see stearate biosynthesis II (bacteria and plants)) by condensing enzyme KASII. Additional specific condensing enzymes are required for further chain elongation to synthesize very long chain fatty acids (see very long chain fatty acid biosynthesis I).

Reactions in order:
1. an acetoacetyl-[acp] + NADPH + H+ => a (3R)-3-hydroxybutanoyl-[acp] + NADP+ (EC 1.1.1.100; RXN-9514)
   no enzyme is linked to this step in the database
2. a (3R)-3-hydroxybutanoyl-[acp] => H2O + a (2E)-but-2-enoyl-[acp] (EC 4.2.1.59; 4.2.1.58-RXN)
   no enzyme is linked to this step in the database
3. a (2E)-but-2-enoyl-[acp] + NADH + H+ => a butanoyl-[acp] + NAD+ (EC 1.3.1.9; RXN-9657)
   no enzyme is linked to this step in the database
4. a butanoyl-[acp] + a malonyl-[acp] + H+ => a 3-oxohexanoyl-[acp] + CO2 + a soluble [acyl-carrier protein] (EC 2.3.1.179, 2.3.1.41; RXN-9516)
   no enzyme is linked to this step in the database
5. a 3-oxohexanoyl-[acp] + NADPH + H+ => a (3R)-3-hydroxyhexanoyl-[acp] + NADP+ (EC 1.1.1.100; RXN-9518)
   no enzyme is linked to this step in the database
6. a (3R)-3-hydroxyhexanoyl-[acp] => a (2E)-hex-2-enoyl-[acp] + H2O (EC 4.2.1.59; RXN-9520)
   no enzyme is linked to this step in the database
7. a (2E)-hex-2-enoyl-[acp] + NADH + H+ => a hexanoyl-[acp] + NAD+ (EC 1.3.1.9; RXN-9658)
   no enzyme is linked to this step in the database
8. a hexanoyl-[acp] + a malonyl-[acp] + H+ => a 3-oxooctanoyl-[acp] + CO2 + a soluble [acyl-carrier protein] (EC 2.3.1.179, 2.3.1.41; RXN-9523)
   no enzyme is linked to this step in the database
9. a 3-oxooctanoyl-[acp] + NADPH + H+ => a (3R)-3-hydroxyoctanoyl-[acp] + NADP+ (EC 1.1.1.100; RXN-9524)
   no enzyme is linked to this step in the database
10. a (3R)-3-hydroxyoctanoyl-[acp] => a (2E)-oct-2-enoyl-[acp] + H2O (EC 4.2.1.59; 4.2.1.59-RXN)
   no enzyme is linked to this step in the database
11. a (2E)-oct-2-enoyl-[acp] + NADH + H+ => an octanoyl-[acp] + NAD+ (EC 1.3.1.9; RXN-9659)
   no enzyme is linked to this step in the database
12. an octanoyl-[acp] + a malonyl-[acp] + H+ => a 3-oxodecanoyl-[acp] + CO2 + a soluble [acyl-carrier protein] (EC 2.3.1.179, 2.3.1.41; RXN-9527)
   no enzyme is linked to this step in the database
13. a 3-oxodecanoyl-[acp] + NADPH + H+ => a (3R)-3-hydroxydecanoyl-[acp] + NADP+ (EC 1.1.1.100; RXN-9528)
   no enzyme is linked to this step in the database
14. a (3R)-3-hydroxydecanoyl-[acp] => a (2E)-dec-2-enoyl-[acp] + H2O (EC 4.2.1.59; RXN-9655)
   no enzyme is linked to this step in the database
15. a (2E)-dec-2-enoyl-[acp] + NADH + H+ => a decanoyl-[acp] + NAD+ (EC 1.3.1.9; RXN-9660)
   no enzyme is linked to this step in the database
16. a decanoyl-[acp] + a malonyl-[acp] + H+ => a 3-oxododecanoyl-[acp] + CO2 + a soluble [acyl-carrier protein] (EC 2.3.1.179, 2.3.1.41; RXN-9531)
   no enzyme is linked to this step in the database
17. a 3-oxododecanoyl-[acp] + NADPH + H+ => a (3R)-3-hydroxydodecanoyl-[acp] + NADP+ (EC 1.1.1.100; RXN-9532)
   no enzyme is linked to this step in the database
18. a (3R)-3-hydroxydodecanoyl-[acp] => a (2E)-dodec-2-enoyl-[acp] + H2O (EC 4.2.1.59; RXN-9533)
   no enzyme is linked to this step in the database
19. a (2E)-dodec-2-enoyl-[acp] + NADH + H+ => a dodecanoyl-[acp] + NAD+ (EC 1.3.1.9; RXN-9661)
   no enzyme is linked to this step in the database
20. a dodecanoyl-[acp] + a malonyl-[acp] + H+ => a 3-oxotetradecanoyl-[acp] + CO2 + a soluble [acyl-carrier protein] (EC 2.3.1.41, 2.3.1.179; RXN-9535)
   no enzyme is linked to this step in the database
21. a 3-oxotetradecanoyl-[acp] + NADPH + H+ => a (3R)-3-hydroxytetradecanoyl-[acp] + NADP+ (EC 1.1.1.100; RXN-9536)
   no enzyme is linked to this step in the database
22. a (3R)-3-hydroxytetradecanoyl-[acp] => a (2E)-tetradec-2-enoyl-[acp] + H2O (EC 4.2.1.59; RXN-9537)
   no enzyme is linked to this step in the database
23. a (2E)-tetradec-2-enoyl-[acp] + NADH + H+ => a myristoyl-[acp] + NAD+ (EC 1.3.1.9; RXN-9662)
   no enzyme is linked to this step in the database
24. a myristoyl-[acp] + a malonyl-[acp] + H+ => a 3-oxohexadecanoyl-[acp] + CO2 + a soluble [acyl-carrier protein] (EC 2.3.1.179, 2.3.1.41; RXN-9539)
   no enzyme is linked to this step in the database
25. a 3-oxohexadecanoyl-[acp] + NADPH + H+ => a (3R)-3-hydroxyhexadecanoyl-[acp] + NADP+ (EC 1.1.1.100; RXN-9540)
   no enzyme is linked to this step in the database
26. a (3R)-3-hydroxyhexadecanoyl-[acp] => H2O + a (2E)-hexadec-2-enoyl-[acp] (EC 4.2.1.59; 4.2.1.61-RXN)
   no enzyme is linked to this step in the database
27. a (2E)-hexadec-2-enoyl-[acp] + NADH + H+ => a palmitoyl-[acp] + NAD+ (EC 1.3.1.9; RXN-9663)
   no enzyme is linked to this step in the database
28. a palmitoyl-[acp] + H2O => palmitate + a soluble [acyl-carrier protein] + H+ (EC 3.1.2.14; RXN-9549)
   no enzyme is linked to this step in the database
29. palmitate + coenzyme A + ATP => palmitoyl-CoA + diphosphate + AMP (EC 6.2.1.3; RXN-9623)
   enzyme: palmitate-CoA ligase, encoded by Pavir.8KG062000, Pavir.8KG031500, Pavir.8KG240800, Pavir.8KG062268, Pavir.4KG048100, Pavir.2KG280300, Pavir.3NG029000, Pavir.3NG179696, Pavir.5NG409200, Pavir.3NG011600, Pavir.5NG415200, Pavir.3KG023100, Pavir.3KG040983, Pavir.3KG129100, Pavir.5KG427800, Pavir.8NG033300, Pavir.8NG066000, Pavir.5KG417400, Pavir.8NG124400, Pavir.4NG037616, Pavir.4NG037624, Pavir.2NG232800
30. a dodecanoyl-[acp] + H2O => a soluble [acyl-carrier protein] + laurate + H+ (EC 3.1.2.21; 3.1.2.21-RXN)
   no enzyme is linked to this step in the database
   follows step 19
31. laurate + coenzyme A + ATP => lauroyl-CoA + diphosphate + AMP (EC 6.2.1.2, 6.2.1.3; RXN-16393)
   no enzyme is linked to this step in the database

Genes (22): Pavir.8KG062000, Pavir.8KG031500, Pavir.8KG240800, Pavir.8KG062268, Pavir.4KG048100, Pavir.2KG280300, Pavir.3NG029000, Pavir.3NG179696, Pavir.5NG409200, Pavir.3NG011600, Pavir.5NG415200, Pavir.3KG023100, Pavir.3KG040983, Pavir.3KG129100, Pavir.5KG427800, Pavir.8NG033300, Pavir.8NG066000, Pavir.5KG417400, Pavir.8NG124400, Pavir.4NG037616, Pavir.4NG037624, Pavir.2NG232800
